Organism: Streptomyces cellostaticus. Proteins placed by automatic annotation (unreviewed entries).

Other members. Genes: AQI88_01640 (A0A101NSX8)

Pathway: phytoene biosynthesis (carotenoid biosynthesis) in Streptomyces cellostaticus.
